TNFRSF17
Organism: Homo sapiens
Evidence: text mining, prediction, high-throughput screens or automatic expansion of pathway diagrams; not curated as such by hand
Identifier: Q02223
Protein name: Tumor necrosis factor receptor superfamily member 17

Text-mined or predicted regulation:
- PRDM1 (PR domain zinc finger protein 1) induces transcription of TNFRSF17 [ExTRI, GEREDB; PMID 20339926]
- Transcription factors without a cited paper, each regulates transcription of TNFRSF17: BATF, BCL11A, BCLAF1, CHD2, EBF1, EP300, IRF4, MAFK, NFKB1, PAX5, PBX3, POU2F2, RAD21, REST, RXRA, SMC3, SP1, SPI1, SRF, STAT3, TCF12, USF1, YY1, ZNF143 [ENCODE-distal]; CTCF [ENCODE-distal, PAZAR, DoRothEA confidence D]; FOS, HNF4A, SOX2 [PAZAR, DoRothEA confidence D]; MEF2A [ENCODE-distal, ENCODE-proximal]; MEF2B [ReMap, DoRothEA confidence D]; MEF2C [ENCODE-proximal]